EMBL GEMs Cloacibacillus porcorum CL 84: Threonine and Lysine Metabolism
Organism: Cloacibacillus porcorum CL 84
14 reactions and 19 genes.
The model file names no subsystems; reactions are grouped by the subsystem or pathway that their identifiers have in BiGG, VMH, KEGG or MetaCyc, so a group may be only a fragment of its pathway.

1. Aspartate kinase, EC 2.7.2.4
   L-Aspartate + ATP ⇌ 4-Phospho-L-aspartate + ADP  (cytosol)
   Genes: BED41_RS07035

2. Aspartate-semialdehyde dehydrogenase, EC 1.2.1.11
   L-Aspartate 4-semialdehyde + Nicotinamide adenine dinucleotide phosphate + Phosphate ⇌ 4-Phospho-L-aspartate + H+ + Nicotinamide adenine dinucleotide phosphate - reduced  (cytosol)
   Genes: BED41_RS07040

3. L-allo-threonine dehydrogenase, EC 1.1.1.381
   L-Allo-threonine + Nicotinamide adenine dinucleotide phosphate ⇌ L-2-Amino-3-oxobutanoate + H+ + Nicotinamide adenine dinucleotide phosphate - reduced  (cytosol)

4. Homoserine dehydrogenase (NADPH), EC 1.1.1.3
   L-Homoserine + Nicotinamide adenine dinucleotide phosphate ⇌ L-Aspartate 4-semialdehyde + H+ + Nicotinamide adenine dinucleotide phosphate - reduced  (cytosol)
   Genes: BED41_RS00710 or BED41_RS00780 or BED41_RS07035 or BED41_RS11900

5. Dihydrodipicolinate synthase
   L-Aspartate 4-semialdehyde + Pyruvate → 2,3-Dihydrodipicolinate + H+ + 2 H2O  (cytosol)
   Genes: dapA

6. Dihydrodipicolinate reductase (NADPH), EC 1.3.1.26
   2,3-Dihydrodipicolinate + H+ + Nicotinamide adenine dinucleotide phosphate - reduced → Nicotinamide adenine dinucleotide phosphate + 2,3,4,5-Tetrahydrodipicolinate  (cytosol)
   Genes: BED41_RS02860

7. Tetrahydrodipicolinate succinylase, EC 2.3.1.117
   H2O + Succinyl-CoA + 2,3,4,5-Tetrahydrodipicolinate → Coenzyme A + N-Succinyl-2-L-amino-6-oxoheptanedioate  (cytosol)

8. Succinyldiaminopimelate transaminase, EC 2.6.1.17
   2-Oxoglutarate + N-Succinyl-LL-2,6-diaminoheptanedioate ⇌ L-Glutamate + N-Succinyl-2-L-amino-6-oxoheptanedioate  (cytosol)

9. Homoserine kinase, EC 2.7.1.39
   ATP + L-Homoserine → ADP + H+ + O-Phospho-L-homoserine  (cytosol)
   Genes: thrB

10. Threonine synthase, EC 4.2.3.1
   H2O + O-Phospho-L-homoserine → Phosphate + L-Threonine  (cytosol)
   Genes: thrC or BED41_RS09160

11. Succinyl-diaminopimelate desuccinylase, EC 3.5.1.18
   H2O + N-Succinyl-LL-2,6-diaminoheptanedioate → LL-2,6-Diaminoheptanedioate + Succinate  (cytosol)
   Genes: BED41_RS00405 or BED41_RS03165 or BED41_RS04385 or WP_066746614.1 or BED41_RS14415

12. Diaminopimelate epimerase, EC 5.1.1.7
   LL-2,6-Diaminoheptanedioate ⇌ Meso-2,6-Diaminoheptanedioate  (cytosol)
   Genes: dapF or WP_084002560.1

13. Diaminopimelate decarboxylase, EC 4.1.1.20
   Meso-2,6-Diaminoheptanedioate + H+ → CO2 + L-Lysine  (cytosol)
   Genes: lysA

14. Lysine decarboxylase, EC 4.1.1.18
   H+ + L-Lysine → 1,5-Diaminopentane + CO2  (cytosol)
   Genes: BED41_RS04780